Amino acids and related molecules in Frankia inefficax EuI1c
Subsystem of EMBL GEMs Frankia inefficax EuI1c, a genome-scale metabolic model of Frankia inefficax EuI1c. It holds 4 reactions and 2 genes.
The model file names no subsystems; reactions are grouped by the subsystem or pathway that their identifiers have in BiGG, VMH, KEGG or MetaCyc, so a group may be only a fragment of its pathway.

1. Acetylornithine deacetylase, EC 3.5.1.14, 3.5.1.16
   N2-Acetyl-L-ornithine + H2O → Acetate + L Ornithine  (cytosol)
   Genes: WP_013425725.1

2. Ornithine carbamoyltransferase, EC 2.1.3.3
   Carbamoyl phosphate + L Ornithine ⇌ L-Citrulline + H+ + Phosphate  (cytosol)

3. Dihydroxy acid dehydratase  2 3 dihydroxy 3 methylpentanoate
   (R)-2,3-Dihydroxy-3-methylpentanoate → H2O + R 2 Oxo 3 methylpentanoate  (cytosol)

4. Isoleucine dehydrogenase, EC 1.4.1.20, 1.4.1.9
   H2O + L-Isoleucine + NAD+ ⇌ H+ + NADH + Ammonium + R 2 Oxo 3 methylpentanoate  (cytosol)
   Genes: WP_013428157.1

Genes: WP_013425725.1, WP_013428157.1